EMBL GEMs Nocardioides alpinus CGMCC 1 10697: Fatty Acid Metabolism
Organism: Nocardioides alpinus CGMCC 1 10697
9 reactions and 7 genes.
The model file names no subsystems; reactions are grouped by the subsystem or pathway that their identifiers have in BiGG, VMH, KEGG or MetaCyc, so a group may be only a fragment of its pathway.

1. Palmitoyl CoA desaturase  n C160CoA   n C161CoA, EC 1.14.19.1
   H+ + Nicotinamide adenine dinucleotide phosphate - reduced + O2 + Palmitoyl-CoA (n-C16:0CoA) → 2 H2O + Hexadecenoyl-CoA (n-C16:1CoA) + Nicotinamide adenine dinucleotide phosphate  (cytosol)
   Genes: WP_091197675.1

2. Stearoyl CoA desaturase  n C180CoA   n C181CoA, EC 1.14.19.1
   H+ + Nicotinamide adenine dinucleotide phosphate - reduced + O2 + Stearoyl-CoA (n-C18:0CoA) → 2 H2O + Nicotinamide adenine dinucleotide phosphate + Octadecenoyl-CoA (n-C18:1CoA)  (cytosol)
   Genes: WP_091193803.1

3. FAO10
   ATP + 9 Coenzyme A + 7 Flavin adenine dinucleotide oxidized + 8 H2O + 8 Nicotinamide adenine dinucleotide + Octadecenoate (n-C18:1) → 9 Acetyl-CoA + AMP + 7 Flavin adenine dinucleotide reduced + 8 H+ + 8 Nicotinamide adenine dinucleotide - reduced + Diphosphate  (cytosol)
   Genes: WP_091195176.1 and WP_091195178.1 and WP_091197300.1 and WP_091197326.1

4. FAO11
   ATP + 8 Coenzyme A + 6 Flavin adenine dinucleotide oxidized + 7 H2O + Hexadecenoate (n-C16:1) + 7 Nicotinamide adenine dinucleotide → 8 Acetyl-CoA + AMP + 6 Flavin adenine dinucleotide reduced + 7 H+ + 7 Nicotinamide adenine dinucleotide - reduced + Diphosphate  (cytosol)
   Genes: WP_091195176.1 and WP_091195178.1 and WP_091197300.1 and WP_091197326.1

5. Fatty acid oxidation (n-C16:0)
   ATP + 8 Coenzyme A + 7 Flavin adenine dinucleotide oxidized + 7 H2O + Hexadecanoate (n-C16:0) + 7 Nicotinamide adenine dinucleotide → 8 Acetyl-CoA + AMP + 7 Flavin adenine dinucleotide reduced + 7 H+ + 7 Nicotinamide adenine dinucleotide - reduced + Diphosphate  (cytosol)
   Genes: WP_091195176.1 and WP_091195178.1 and WP_091197300.1 and WP_091197326.1

6. Fatty acid oxidation (octadecanoate)
   ATP + 9 Coenzyme A + 8 Flavin adenine dinucleotide oxidized + 8 H2O + 8 Nicotinamide adenine dinucleotide + Octadecanoate (n-C18:0) → 9 Acetyl-CoA + AMP + 8 Flavin adenine dinucleotide reduced + 8 H+ + 8 Nicotinamide adenine dinucleotide - reduced + Diphosphate  (cytosol)
   Genes: WP_091195176.1 and WP_091195178.1 and WP_091197300.1 and WP_091197326.1

7. Fatty acid synthase  n C140, EC 2.3.1.85
   Dodecanoate (n-C12:0) + 3 H+ + Malonyl-CoA + 2 Nicotinamide adenine dinucleotide phosphate - reduced → CO2 + Coenzyme A + H2O + 2 Nicotinamide adenine dinucleotide phosphate + Tetradecanoate (n-C14:0)  (cytosol)
   Genes: WP_091200200.1

8. Fatty acid oxidation (tetradecanoate)
   ATP + 7 Coenzyme A + 6 Flavin adenine dinucleotide oxidized + 6 H2O + 6 Nicotinamide adenine dinucleotide + Tetradecanoate (n-C14:0) → 7 Acetyl-CoA + AMP + 6 Flavin adenine dinucleotide reduced + 6 H+ + 6 Nicotinamide adenine dinucleotide - reduced + Diphosphate  (cytosol)
   Genes: WP_091195176.1 and WP_091195178.1 and WP_091197300.1 and WP_091197326.1

9. FAS200
   3 H+ + Malonyl-CoA + 2 Nicotinamide adenine dinucleotide phosphate - reduced + Octadecanoate (n-C18:0) → CO2 + Coenzyme A + H2O + 2 Nicotinamide adenine dinucleotide phosphate + Arachidic acid  (cytosol)